Organism: Solanum tuberosum
Source: MapMan bin assignment (PLAZA 5.0)

Genes assigned to this bin (5):
- LOC102586252 (metacaspase-1-like)
- LOC102590125 (metacaspase-1)
- LOC102595692 (metacaspase-1-like)
- LOC102605981 (metacaspase-3-like)
- PGSC0003DMG400012553

MapMan bin: Multi-process regulation > Programmed Cell Death (PCD) system > vacuole-mediated cell death > metacaspase-like regulator (MCP1)
Identifier: 27.2.4.2
Parent bin: Multi-process regulation > Programmed Cell Death (PCD) system > vacuole-mediated cell death
